Organism: Lwoffella lincolnii. Proteins placed by automatic annotation (unreviewed entries).

Sub-pathway: L-ornithine and urea from L-arginine
Step 1 of 1: arginase (EC 3.5.3.1). Genes: B0682_06385 (A0A1T0CF38)
  L-arginine + H2O = urea + L-ornithine [RHEA:20569]

Pathway: urea cycle (nitrogen metabolism) in Lwoffella lincolnii.
